LOC104086946 targets
Nicotiana tomentosiformis, PlantRegMap

Genes with the motif in their promoter (404):
LOC104108064, LOC104101144, LOC104104426, LOC104088751, LOC104095725, LOC104103220, LOC104104512, LOC104113413, LOC104096098, LOC104097696, LOC104120974, LOC104086421, LOC104110520, LOC104120673, LOC104112670, LOC104112325, LOC104118691, LOC104120035, LOC104085365, LOC104104466, LOC104120455, LOC104106371, LOC104088972, LOC104098435, LOC104105166,
LOC104110434, LOC104121361, LOC104097900, LOC104104028, LOC104119837, LOC104102144, LOC104113021, LOC104090888, LOC104103119, LOC104104285, LOC104110089, LOC104086707, LOC104116435, LOC104117409, LOC104087291, LOC104108598, LOC104114530, LOC104116287, LOC104096278, LOC104093637, LOC104112346, LOC104109851, LOC104118835, LOC104103163, LOC104104320,
LOC104085742, LOC104105935, LOC104119079, LOC104089010, LOC104119116, LOC104085470, LOC104116727, LOC104109158, LOC104089433, LOC104085970, LOC104101555, LOC104087057, LOC104098411, LOC104097898, LOC104111512, LOC104106614, LOC104108500, LOC104112660, LOC104091632, LOC104091813, LOC104109373, LOC104119950, LOC104091319, LOC104085219, LOC104108850,
LOC104103568, LOC104114528, LOC104087106, LOC104088997, LOC104103298, LOC104108096, LOC104118801, LOC104101480, LOC104091095, LOC104095401, LOC104118581, LOC104107634, LOC104115215, LOC104092151, LOC104108291, LOC104108681, LOC104109599, LOC104109526, LOC104091168, LOC104110617, LOC104091561, LOC104105421, LOC104117226, LOC104105943, LOC104097393,
LOC104099089, LOC104119917, LOC104089964, LOC104085232, LOC104111096, LOC104119959, LOC104084539, LOC104096214, LOC104095007, LOC104115684, LOC104088030, LOC104093136, LOC104114721, LOC104102375, LOC104111311, LOC104117374, LOC104093160, LOC104100115, LOC104098257, LOC104095661, LOC104112416, LOC104121503, LOC104093801, TRNAT-UGU, LOC104090929,
LOC104091438, LOC104096983, LOC104116241, LOC104106478, LOC104094480, LOC104085756, LOC104116044, LOC104087811, LOC104119846, LOC104094418, LOC104086887, LOC104094731, LOC104086726, LOC104110875, LOC104094826, LOC104120563, LOC104094093, LOC104108644, LOC104112960, LOC104089187, LOC104088624, LOC104120642, LOC104086515, LOC104099826, LOC104118196,
LOC104094368, LOC104100643, LOC104103323, LOC104087466, rps11, LOC104094664, LOC104087678, LOC104109340, LOC104098857, LOC104101249, LOC104103031, LOC104121339, LOC104103283, LOC104091066, LOC104086420, LOC104121534, LOC104102570, LOC104105262, LOC104094273, LOC104102660, LOC104114732, LOC104099982, LOC104107912, LOC104104878, LOC104099715,
LOC104087448, LOC104098649, LOC104085028, LOC104090098, LOC104112337, LOC104093484, LOC104108821, LOC104114535, LOC104096763, LOC104116812, LOC104116558, matK, LOC104101347, LOC104091790, LOC104116798, LOC104092864, LOC104089530, LOC104102413, LOC104120246, LOC104089489, LOC104099291, LOC104087047, LOC104116519, LOC104111796, LOC104108413,
LOC104095536, LOC104106533, LOC104090795, LOC104104100, LOC104109968, LOC104091812, LOC104118642, LOC104109718, LOC104102339, LOC104113153, LOC104097049, TRNAT-AGU, LOC104087584, LOC104114637, LOC104096838, LOC104087976, LOC104087251, LOC104099222, LOC104087043, LOC104088558, LOC104119481, LOC104117882, LOC104118589, LOC104105832, LOC104097851,
LOC104120214, LOC104089304, LOC104086442, TRNAR-ACG, LOC104118485, LOC104111368, LOC104101566, LOC104088006, LOC104099077, LOC104099771, LOC104121522, LOC104117091, LOC104095951, LOC104115119, LOC104111275, LOC104085744, LOC104114872, LOC104113668, LOC104093653, LOC104120643, LOC104107023, LOC104090384, LOC104111100, LOC104113952, LOC104088728,
LOC104095420, LOC104096647, LOC104111708, LOC104094459, LOC104084478, LOC104117314, LOC104090939, LOC104108912, LOC104100878, LOC104088891, LOC104091498, LOC104102179, LOC104113646, LOC104099622, LOC104110784, LOC104086532, LOC104120813, LOC104087775, LOC104109959, LOC104111082, LOC104113057, LOC104105053, LOC104113461, LOC104093944, LOC104096474,
LOC104101969, LOC104117798, LOC104120698, LOC104117606, LOC104093837, LOC104119897, LOC104116797, LOC104119772, LOC104095324, LOC104092086, LOC104088614, LOC104085375, LOC104094464, LOC104092602, LOC104084751, LOC104096446, LOC104089861, LOC104091479, LOC104106729, LOC104103102, LOC104085504, LOC104115254, LOC104098688, LOC104101100, LOC104090531,
LOC104110509, TRNAG-GCC, LOC104097109, LOC104110726, LOC104118773, LOC104113686, LOC104104795, LOC104105084, LOC104114304, LOC104113726, LOC104098919, LOC104113667, LOC104094465, LOC104085037, LOC104121415, LOC104118576, LOC104090860, LOC104117088, LOC104087640, LOC104116124, LOC104120199, LOC104087119, LOC104117716, LOC104108965, LOC104118847,
LOC104095937, LOC104110320, LOC104104802, LOC104107062, LOC104084598, LOC104088892, LOC104086358, LOC104096783, LOC104116627, LOC104104470, LOC104099425, LOC104092788, LOC104098360, LOC104090930, LOC104088378, LOC104095452, LOC104116728, LOC104120408, LOC104103239, LOC104093281, LOC104093690, LOC104106426, LOC104109401, LOC104099900, LOC104089572,
LOC104084897, LOC104118756, LOC104114816, LOC104114975, LOC104106890, LOC104099759, LOC104118903, LOC104106542, LOC104092346, LOC104096437, LOC104111744, LOC104121299, LOC104116197, LOC104095567, LOC104101507, LOC104101630, LOC104112995, LOC104084781, LOC104092403, LOC104105788, LOC104110281, LOC104098287, LOC104112894, LOC104110954, LOC104116067,
LOC104097869, LOC104107808, LOC104111095, LOC104111419, LOC104095020, LOC104084912, LOC104090852, LOC104110854, LOC104103321, LOC104109572, LOC104093071, LOC104108255, LOC104107060, LOC104115804, LOC104104962, LOC104101591, LOC104113996, LOC104119720, LOC104097609, LOC104112470, LOC104112356, LOC104117202, LOC104111035, LOC104114057, LOC104113019,
LOC104114834, LOC104095769, LOC104111071, LOC104118277
